# Peroxisome - Nonomuraea phyllanthi
KEGG pathway now04146
Organism: Nonomuraea phyllanthi (Prokaryotes > Bacteria > Actinomycetota > Nonomuraea)
The steps and any description are KEGG's general ones. This genome's genes are matched to them by orthology.
Class: Cellular Processes > Transport and catabolism

## Genes
* GBF35_38575: CoA transferase [K01796; EC 5.1.99.4]
* GBF35_34315: phytanoyl-CoA dioxygenase family protein [K00477; EC 1.14.11.18]
* GBF35_07070: AMP-binding protein [K01897; EC 6.2.1.3]
* GBF35_07130: AMP-binding protein [K01897; EC 6.2.1.3]
* GBF35_17650: AMP-binding protein [K01897; EC 6.2.1.3]
* GBF35_19415: AMP-binding protein [K01897; EC 6.2.1.3]
* GBF35_21215: AMP-binding protein [K01897; EC 6.2.1.3]
* GBF35_25035: AMP-binding protein [K01897; EC 6.2.1.3]
* GBF35_37620: AMP-binding protein [K01897; EC 6.2.1.3]
* GBF35_38525: AMP-binding protein [K01897; EC 6.2.1.3]
* GBF35_46290: AMP-binding protein [K01897; EC 6.2.1.3]
* GBF35_49635: AMP-binding protein [K01897; EC 6.2.1.3]
* nudC (GBF35_44030): NAD(+) diphosphatase [K03426; EC 3.6.1.22]
* GBF35_36565: FAD-binding protein [K00803; EC 2.5.1.26]
* GBF35_20670: aminotransferase class V-fold PLP-dependent enzyme [K00830; EC 2.6.1.44, 2.6.1.45, 2.6.1.51]
* GBF35_50635: FAD-dependent oxidoreductase [K00273; EC 1.4.3.3]
* GBF35_05625: NADP-dependent isocitrate dehydrogenase [K00031; EC 1.1.1.42]
* GBF35_35695: hydroxymethylglutaryl-CoA lyase [K01640; EC 4.1.3.4]
* GBF35_37755: catalase [K03781; EC 1.11.1.6]
* GBF35_28755: superoxide dismutase [K04565; EC 1.15.1.1]
* GBF35_41720: superoxide dismutase [K04565; EC 1.15.1.1]
* GBF35_35415: superoxide dismutase [K04564; EC 1.15.1.1]
